Organism: Punica granatum
Source: MapMan bin assignment (PLAZA 5.0)

Genes assigned to this bin (4):
PGR004G1700, PGR042G1435, PGR042G3022, PGR142G3795

MapMan bin: Multi-process regulation > Rop-GTPase regulatory system > guanine nucleotide dissociation inhibitor (RopGDI)
Identifier: 27.4.4
Parent bin: Multi-process regulation > Rop-GTPase regulatory system
